Organism: Cenchrus purpureus
Source: MapMan bin assignment (PLAZA 5.0)

Genes assigned to this bin (4):
GWHGAORA006140, GWHGAORA032987, GWHGAORA042004, GWHGAORA049735

MapMan bin: Protein biosynthesis > ribosome biogenesis > large ribosomal subunit (LSU) > LSU processome > 60S ribosomal subunit cytoplasmic maturation > ribosome assembly factor (eIF6)
Identifier: 17.1.2.2.3.8
Parent bin: Protein biosynthesis > ribosome biogenesis > large ribosomal subunit (LSU) > LSU processome > 60S ribosomal subunit cytoplasmic maturation
